DUMP biosynthesis in Microbacterium paludicola

Class: Pyrimidine metabolism. Proteins placed by automatic annotation (unreviewed entries).

Sub-pathway: dUMP from dCTP
Step 1 of 1: dCTP deaminase (dUMP-forming) (EC 3.5.4.30). Genes: dcd (E4U02_06200, A0A4Y9FVF3)
  dCTP + 2 H2O = dUMP + NH4(+) + diphosphate [RHEA:19205]

Sub-pathway: dUMP from dCTP (dUTP route)
Step 2 of 2: dUTP diphosphatase (EC 3.6.1.23). Genes: dut (E4U02_06965, A0A4Y9FVG0)
  dUTP + H2O = dUMP + diphosphate + H(+) [RHEA:10248]
